Organism: Hyaloperonospora arabidopsidis Emoy2. Proteins placed by automatic annotation (unreviewed entries).

Other members. Genes: HpaG805440 (M4BGL9)

Pathway: FMN biosynthesis (cofactor biosynthesis) in Hyaloperonospora arabidopsidis Emoy2.
